Organism: Lentinula edodes. Proteins placed by automatic annotation (unreviewed entries).

Member: succinate-semialdehyde dehydrogenase (NAD(+)) (EC 1.2.1.24); succinate-semialdehyde dehydrogenase [NAD(P)(+)] (EC 1.2.1.16); succinate-semialdehyde dehydrogenase (NADP(+)) (EC 1.2.1.79). Genes: LENED_002388 (A0A1Q3E0Q9)
  succinate semialdehyde + NAD(+) + H2O = succinate + NADH + 2 H(+) [RHEA:13217]
  succinate semialdehyde + NADP(+) + H2O = succinate + NADPH + 2 H(+) [RHEA:13213]

Pathway: 4-aminobutanoate degradation (amino-acid degradation) in Lentinula edodes.
